MapMan bin: Protein homeostasis > ubiquitin-proteasome system > membrane-associated protein degradation > ER-associated protein degradation (ERAD) > HRD1 E3 ubiquitin ligase complex > E3 ubiquitin ligase component HRD1
Species: Marchantia polymorpha
Database: MapMan bin assignment (MapMan store resource 538)
Identifier: 19.2.4.2.1.1
Parent bin: Protein homeostasis > ubiquitin-proteasome system > membrane-associated protein degradation > ER-associated protein degradation (ERAD) > HRD1 E3 ubiquitin ligase complex

Genes assigned to this bin (2):
- mapoly0001s0157
- mapoly0075s0067
